EMBL GEMs Weissella oryzae SG25: Arginine and proline metabolism
Organism: Weissella oryzae SG25
10 reactions and 7 genes.
The model file names no subsystems; reactions are grouped by the subsystem or pathway that their identifiers have in BiGG, VMH, KEGG or MetaCyc, so a group may be only a fragment of its pathway.

1. 4-aminobutyrate transaminase, EC 2.6.1.19
   4-Aminobutanoate + 2-Oxoglutarate → L-Glutamate + Succinic semialdehyde  (cytosol)
   Genes: WP_027698231.1

2. Adenosylmethionine decarboxylase, EC 4.1.1.50
   S-Adenosyl-L-methionine + H+ → S-Adenosylmethioninamine + CO2  (cytosol)

3. Spermidine synthase, EC 2.5.1.16
   S-Adenosylmethioninamine + Putrescine → 5-Methylthioadenosine + H+ + Spermidine  (cytosol)

4. Methylthioadenosine nucleosidase, EC 3.2.2.9
   5-Methylthioadenosine + H2O → 5-Methylthio-D-ribose + Adenine  (cytosol)
   Genes: WP_027698636.1

5. Carbamoyl-phosphate synthase (glutamine-hydrolysing), EC 6.3.5.5
   2 ATP + L-Glutamine + H2O + Bicarbonate → 2 ADP + Carbamoyl phosphate + L-Glutamate + 2 H+ + Phosphate  (cytosol)
   Genes: WP_027699617.1 and WP_027699618.1

6. Ornithine carbamoyltransferase, EC 2.1.3.3
   Carbamoyl phosphate + Ornithine ⇌ L-Citrulline + H+ + Phosphate  (cytosol)
   Genes: WP_027699039.1 or WP_027699486.1

7. Ornithine transaminase, EC 2.6.1.13
   2-Oxoglutarate + Ornithine → L-Glutamate + L-Glutamate 5-semialdehyde  (cytosol)

8. L-glutamate 5-semialdehyde dehydratase (spontaneous)
   L-Glutamate 5-semialdehyde → 1-Pyrroline-5-carboxylate + H+ + H2O  (cytosol)
   Genes: none (spontaneous)

9. Pyrroline-5-carboxylate reductase, EC 1.5.1.2
   1-Pyrroline-5-carboxylate + 2 H+ + NADPH → NADP+ + L-Proline  (cytosol)
   Genes: WP_027699091.1

10. Pyrroline-5-carboxylate reductase(nadh), EC 1.5.99.8
   1-Pyrroline-5-carboxylate + 2 H+ + NADH → NAD+ + L-Proline  (cytosol)
   Genes: WP_027699091.1

Genes: WP_027698231.1, WP_027699617.1, WP_027699618.1, WP_027698636.1, WP_027699039.1, WP_027699486.1, WP_027699091.1